Phosphate and sulfur in Roseomonas rosea DSM 14916
Subsystem of EMBL GEMs Roseomonas rosea DSM 14916, a genome-scale metabolic model of Roseomonas rosea DSM 14916. It holds 3 reactions and 1 gene.
The model file names no subsystems; reactions are grouped by the subsystem or pathway that their identifiers have in BiGG, VMH, KEGG or MetaCyc, so a group may be only a fragment of its pathway.

reaction | equation | compartment | EC | gene rule | PMID
FmnRD dependent monooxygenase  methanesulfonate | Methanesulfonate + O2 + Flavin mononucleotide reduced -> Formaldehyde + FMN + H+ + H2O + Sulfite | cytosol | - | WP_073138046.1 | -
FMN dependent monooxygenase  hexanesulfonate | O2 + Flavin mononucleotide reduced + Hexanesulfonate -> FMN + H+ + H2O + Sulfite + Hexanal | cytosol | - | WP_073138046.1 | -
FMN dependent monooxygenase  taurine | O2 + Taurine + Flavin mononucleotide reduced -> FMN + H+ + H2O + Sulfite + Aminoacetaldehyde | cytosol | - | WP_073138046.1 | -